FAD biosynthesis in Micromonospora halophytica

Class: Cofactor biosynthesis. Proteins placed by automatic annotation (unreviewed entries).

Sub-pathway: FAD from FMN
Step 1 of 1: FAD synthase (EC 2.7.7.2); riboflavin kinase (EC 2.7.1.26). Genes: GA0070560_107215 (A0A1C5I3S6)
  FMN + ATP + H(+) = FAD + diphosphate [RHEA:17237]
  riboflavin + ATP = FMN + ADP + H(+) [RHEA:14357]
